Nitrogen metabolism in Gluconobacter oxydans H24
Subsystem of EMBL GEMs Gluconobacter oxydans H24, a genome-scale metabolic model of Gluconobacter oxydans H24. It holds 11 reactions and 8 genes.
The model file names no subsystems; reactions are grouped by the subsystem or pathway that their identifiers have in BiGG, VMH, KEGG or MetaCyc, so a group may be only a fragment of its pathway.

reaction | equation | compartment | EC | gene rule | PMID
Allantoinase | Allantoin + H2O => Allantoate + H+ | cytosol | 3.5.2.5 | WP_015073031.1 | -
Cyanate aminohydrolase | Cyanate + 3 H+ + Bicarbonate => 2 CO2 + Ammonium | cytosol | 4.2.1.104 | WP_016738501.1 | -
L-glutamate ferredoxin oxidoreductase | 2-Oxoglutarate + L-Glutamine + 2 H+ + 2 Reduced ferredoxin => 2 L-Glutamate + 2 Oxidized ferredoxin | cytosol | 1.4.7.1 | WP_015072241.1 | -
GLYCL 2 | CO2 + 5,10-Methylenetetrahydrofolate + Nicotinamide adenine dinucleotide - reduced + Ammonium => Glycine + Nicotinamide adenine dinucleotide + 5,6,7,8-Tetrahydrofolate | cytosol | 2.1.2.10 | WP_015072845.1 | -
Carboxylic acid dissociation | CO2 + H2O <=> Carbonic acid | cytosol | - | WP_015072290.1 | -
Nitrate reductase (Menaquinol-8) (periplasm) | Menaquinol 8 [cytosol] + Nitrate [periplasm] => Menaquinone 8 [cytosol] + H2O [periplasm] + Nitrite [periplasm] | several | 1.7.99.4 | - | -
Nitrite Reductase (Menaquinole-8, periplasm) | 3 Menaquinol 8 [cytosol] + 2 H+ [periplasm] + Nitrite [periplasm] => 3 Menaquinone 8 [cytosol] + 2 H2O [periplasm] + Ammonium [periplasm] | several | - | - | -
Nitric oxide dioxygenase | Nicotinamide adenine dinucleotide - reduced + 2 Nitric oxide + 2 O2 => H+ + Nicotinamide adenine dinucleotide + 2 Nitrate | cytosol | 1.14.12.17 | WP_015073069.1 | -
Ferredoxin-nitrate reductase | 2 H+ + Nitrate + 2 Reduced ferredoxin => H2O + Nitrite + 2 Oxidized ferredoxin | cytosol | 1.7.7.2 | WP_015074332.1 | -
Nitric oxide dioxygenase | Nicotinamide adenine dinucleotide phosphate - reduced + 2 Nitric oxide + 2 O2 => H+ + Nicotinamide adenine dinucleotide phosphate + 2 Nitrate | cytosol | 1.14.12.17 | WP_015073069.1 | -
Ureidoglycolate hydrolase | 2 H+ + H2O + (-)-Ureidoglycolate => CO2 + Glyoxylate + 2 Ammonium | cytosol | 3.5.3.19 | WP_015072680.1 | -